GMP biosynthesis in Neophocaena asiaeorientalis asiaeorientalis

Class: Purine metabolism. Proteins placed by automatic annotation (unreviewed entries).

Sub-pathway: GMP from XMP (L-Gln route)
Step 1 of 1: GMP synthase (glutamine-hydrolyzing) (EC 6.3.5.2). Genes: GMPS (A0A341B5J9)
  XMP + L-glutamine + ATP + H2O = GMP + L-glutamate + AMP + diphosphate + 2 H(+) [RHEA:11680]
